A KEGG organism pathway
Organism: Brevibacillus gelatini (Prokaryotes > Bacteria > Bacilli > Brevibacillus)
The steps and any description are KEGG's general ones. This genome's genes are matched to them by orthology.
Only part of this genome's gene assignments is listed here.

## Reactions
  UDP-N-acetylmuramoyl-L-alanine => UDP-N-acetylmuramoyl-L-alanyl-D-glutamate. ATP + UDP-N-acetylmuramoyl-L-alanine + D-Glutamate <=> ADP + Orthophosphate + UDP-N-acetylmuramoyl-L-alanyl-D-glutamate (R02783, EC 6.3.2.9). Catalysed by UDP-N-acetylmuramoylalanine--D-glutamate ligase: murD (AAFJ72_14050).
  UDP-N-acetylmuramoyl-L-alanyl-gamma-D-glutamyl-L-lysine + D-Alanyl-D-alanine => UDPMurNAc(oyl-L-Ala-D-gamma-Glu-L-Lys-D-Ala-D-Ala). ATP + UDP-N-acetylmuramoyl-L-alanyl-gamma-D-glutamyl-L-lysine + D-Alanyl-D-alanine <=> ADP + Orthophosphate + UDPMurNAc(oyl-L-Ala-D-gamma-Glu-L-Lys-D-Ala-D-Ala) (R04573, EC 6.3.2.10). Catalysed by UDP-N-acetylmuramoyl-tripeptide--D-alanyl-D-alanine ligase: murF (AAFJ72_07890), murF (AAFJ72_08255).
  UDPMurNAc(oyl-L-Ala-D-gamma-Glu-L-Lys-D-Ala-D-Ala) + di-trans,poly-cis-Undecaprenyl phosphate => MurAc(oyl-L-Ala-D-gamma-Glu-L-Lys-D-Ala-D-Ala)-diphospho-undecaprenol. UDPMurNAc(oyl-L-Ala-D-gamma-Glu-L-Lys-D-Ala-D-Ala) + di-trans,poly-cis-Undecaprenyl phosphate <=> UMP + MurAc(oyl-L-Ala-D-gamma-Glu-L-Lys-D-Ala-D-Ala)-diphospho-undecaprenol (R05629, EC 2.7.8.13). Catalysed by phospho-N-acetylmuramoyl-pentapeptide-transferase: mraY (AAFJ72_14055).
  MurAc(oyl-L-Ala-D-gamma-Glu-L-Lys-D-Ala-D-Ala)-diphospho-undecaprenol => Undecaprenyl-diphospho-N-acetylmuramoyl-(N-acetylglucosamine)-L-alanyl-gamma-D-glutamyl-L-lysyl-D-alanyl-D-alanine. MurAc(oyl-L-Ala-D-gamma-Glu-L-Lys-D-Ala-D-Ala)-diphospho-undecaprenol + UDP-N-acetyl-alpha-D-glucosamine <=> Undecaprenyl-diphospho-N-acetylmuramoyl-(N-acetylglucosamine)-L-alanyl-gamma-D-glutamyl-L-lysyl-D-alanyl-D-alanine + UDP (R05662, EC 2.4.1.227). Catalysed by UDP-N-acetylglucosamine--N-acetylmuramyl-(pentapeptide) pyrophosphoryl-undecaprenol N-acetylglucosamine transferase: murG (AAFJ72_14040).
  UDP-N-acetylmuramoyl-L-alanyl-gamma-D-glutamyl-meso-2,6-diaminopimelate + D-Alanyl-D-alanine => UDP-N-acetylmuramoyl-L-alanyl-D-glutamyl-6-carboxy-L-lysyl-D-alanyl-D-alanine. ATP + UDP-N-acetylmuramoyl-L-alanyl-gamma-D-glutamyl-meso-2,6-diaminopimelate + D-Alanyl-D-alanine <=> ADP + Orthophosphate + UDP-N-acetylmuramoyl-L-alanyl-D-glutamyl-6-carboxy-L-lysyl-D-alanyl-D-alanine (R04617, EC 6.3.2.10). Catalysed by UDP-N-acetylmuramoyl-tripeptide--D-alanyl-D-alanine ligase: murF.
  UDP-N-acetylmuramoyl-L-alanyl-D-glutamyl-6-carboxy-L-lysyl-D-alanyl-D-alanine + di-trans,poly-cis-Undecaprenyl phosphate => Undecaprenyl-diphospho-N-acetylmuramoyl-L-alanyl-D-glutamyl-meso-2,6-diaminopimeloyl-D-alanyl-D-alanine. UDP-N-acetylmuramoyl-L-alanyl-D-glutamyl-6-carboxy-L-lysyl-D-alanyl-D-alanine + di-trans,poly-cis-Undecaprenyl phosphate <=> UMP + Undecaprenyl-diphospho-N-acetylmuramoyl-L-alanyl-D-glutamyl-meso-2,6-diaminopimeloyl-D-alanyl-D-alanine (R05630, EC 2.7.8.13). Catalysed by phospho-N-acetylmuramoyl-pentapeptide-transferase: mraY.
  Undecaprenyl-diphospho-N-acetylmuramoyl-L-alanyl-D-glutamyl-meso-2,6-diaminopimeloyl-D-alanyl-D-alanine => Undecaprenyl-diphospho-N-acetylmuramoyl-(N-acetylglucosamine)-L-alanyl-D-glutamyl-meso-2,6-diaminopimeloyl-D-alanyl-D-alanine. Undecaprenyl-diphospho-N-acetylmuramoyl-L-alanyl-D-glutamyl-meso-2,6-diaminopimeloyl-D-alanyl-D-alanine + UDP-N-acetyl-alpha-D-glucosamine <=> Undecaprenyl-diphospho-N-acetylmuramoyl-(N-acetylglucosamine)-L-alanyl-D-glutamyl-meso-2,6-diaminopimeloyl-D-alanyl-D-alanine + UDP (R05032, EC 2.4.1.227). Catalysed by UDP-N-acetylglucosamine--N-acetylmuramyl-(pentapeptide) pyrophosphoryl-undecaprenol N-acetylglucosamine transferase: murG.
  D-Alanine <=> D-Alanyl-D-alanine. ATP + 2 D-Alanine <=> ADP + Orthophosphate + D-Alanyl-D-alanine (R01150, EC 6.3.2.4). Catalysed by D-alanine-D-alanine ligase: AAFJ72_08250.

## Other genes on the map
  ftsW (AAFJ72_09125): peptidoglycan glycosyltransferase [K03588; EC 2.4.99.28]
  spoVE (AAFJ72_14045): peptidoglycan glycosyltransferase [K03588; EC 2.4.99.28]
  rodA (AAFJ72_07370): peptidoglycan glycosyltransferase [K05837; EC 2.4.99.28]

Name of this pathway: Peptidoglycan biosynthesis - Brevibacillus gelatini
KEGG pathway bgel00550
Class: Metabolism > Glycan biosynthesis and metabolism

Peptidoglycan is a macromolecule made of long aminosugar strands cross-linked by short peptides. It forms the cell wall in bacteria surrounding the cytoplasmic membrane. The glycan strands are typically comprised of repeating N-acetylglucosamine (GlcNAc) and N-acetylmuramic acid (MurNAc) disaccharides. Each MurNAc is linked to a peptide of three to five amino acid residues. Disaccharide subunits are first assembled on the cytoplasmic side of the bacterial membrane on a polyisoprenoid anchor (lipid I and II). Polymerization of disaccharide subunits by transglycosylases and cross-linking of glycan strands by transpeptidases occur on the other side of the membrane. Bacterial cell wall biosynthesis inhibitors form a major class of antibiotics.
